A KEGG organism pathway
Organism: Phoenix dactylifera (date palm) (Eukaryotes > Plants > Monocots > Palm family)
Genes are placed on KEGG's reference pathway by orthology. The organism may not use every step.

Reaction sequence 1 (genes listed for only part of it)
1. L-Methionine => S-Adenosyl-L-methionine. Orthophosphate + Diphosphate + S-Adenosyl-L-methionine <=> ATP + L-Methionine + H2O (R00177, EC 2.5.1.6). Catalysed by S-adenosylmethionine synthetase: 103698366, 103701045, 103704353, 103709644, 103714941.
2. S-Adenosyl-L-methionine => Nicotianamine. 3 S-Adenosyl-L-methionine <=> 3 5'-Methylthioadenosine + Nicotianamine (R00075, EC 2.5.1.43). Catalysed by nicotianamine synthase: 103698830, 103700975.
3. Nicotianamine => 3''-Deamino-3''-oxonicotianamine. Reaction R07277. No gene is listed for this step.
4. 3''-Deamino-3''-oxonicotianamine => 2'-Deoxymugineic acid. 2'-Deoxymugineic acid + NAD+ <=> 3''-Deamino-3''-oxonicotianamine + NADH + H+ (R07141, EC 1.1.1.285). Catalysed by 3''-deamino-3''-oxonicotianamine reductase: 103700145, 103706781, 103706830, 103708609, 103713121. Alternatively: 2'-Deoxymugineic acid + NADP+ <=> 3''-Deamino-3''-oxonicotianamine + NADPH + H+ (R07142, EC 1.1.1.285). Catalysed by 3''-deamino-3''-oxonicotianamine reductase: 103700145, 103706781, 103706830, 103708609, 103713121.
5. 2'-Deoxymugineic acid => Mugineic acid. Reaction R07185. No gene is listed for this step.
6. Mugineic acid => 3-Epihydroxymugineic acid. Reaction R07186. No gene is listed for this step.
7. From the product of step 4: 2'-Deoxymugineic acid => 3-Epihydroxy-2'-deoxymugineic acid. Reaction R07187. No gene is listed for this step.
8. 3-Epihydroxy-2'-deoxymugineic acid => 3-Epihydroxymugineic acid. Reaction R12826. No gene is listed for this step.

Further reactions
(+)-Pinoresinol => Lariciresinol. Lariciresinol + NADP+ <=> (+)-Pinoresinol + NADPH + H+ (R10225, EC 1.23.1.1). Catalysed by pinoresinol/lariciresinol reductase: 103697428, 103698420.
Lariciresinol => Secoisolariciresinol. Secoisolariciresinol + NADP+ <=> Lariciresinol + NADPH + H+ (R10226, EC 1.23.1.2). Catalysed by pinoresinol/lariciresinol reductase: 103697428, 103698420.
(-)-Pinoresinol => (-)-Lariciresinol. (-)-Lariciresinol + NADP+ <=> (-)-Pinoresinol + NADPH + H+ (R10227, EC 1.23.1.3). Catalysed by pinoresinol/lariciresinol reductase: 103697428, 103698420.
(-)-Lariciresinol => (+)-Secoisolariciresinol. (+)-Secoisolariciresinol + NADP+ <=> (-)-Lariciresinol + NADPH + H+ (R10228, EC 1.23.1.4). Catalysed by pinoresinol/lariciresinol reductase: 103697428, 103698420.
cis-beta-D-Glucosyl-2-hydroxycinnamate => cis-2-Hydroxycinnamate. cis-beta-D-Glucosyl-2-hydroxycinnamate + H2O <=> cis-2-Hydroxycinnamate + D-Glucose (R04998, EC 3.2.1.21). Catalysed by beta-glucosidase: 103695787, 103695791, 103714455; beta-glucosidase: 103697810, 103704056, 103708257, 103708265, 113462764; beta-glucosidase: 103709312, 103715438, 103721564, 103722979, 120111507, 120111769.
Scopoletin => Scopolin. UDP-glucose + Scopoletin <=> UDP + Scopolin (R03594, EC 2.4.1.128). Catalysed by scopoletin glucosyltransferase: 103697047, 103697626, 103704299, 103706550, 103707602, 103707603, 103710065, 103712823, 103713254, 103715011, 103715012, 108511604, 120110500, 120111396.
3-Dehydroshikimate => 3,5-Dehydroshikimate. 3-Dehydroshikimate + NADP+ <=> 3,5-Dehydroshikimate + NADPH + H+ (R12885, EC 1.1.1.25). Catalysed by 3-dehydroquinate dehydratase / shikimate dehydrogenase: 103724301, 103724303.

Compounds on the reference map, across all species
S-Adenosyl-L-methionine; Acetyl-CoA; Oxaloacetate; L-Aspartate; L-Methionine; Phosphoenolpyruvate; L-Tryptophan; L-Phenylalanine; L-Tyrosine; Malonyl-CoA; Anthranilate; Agmatine; p-Coumaroyl-CoA; Chorismate; Prephenate; Caffeoyl-CoA; Geranylgeranyl diphosphate; Feruloyl-CoA; trans-Cinnamate; trans,trans-Farnesyl diphosphate; Indole; Shikimate; Coniferyl alcohol; Squalene; Bergaptol; Xanthotoxol; (S)-2,3-Epoxysqualene; 1-O-Galloyl-beta-D-glucose; 3-(2-Hydroxyphenyl)propanoate; Gallate; Scopolin; Bergapten; Scopoletin; trans-2-Hydroxycinnamate; Xanthotoxin; Isopimpinellin; Dihydrocoumarin; 3-Dehydroshikimate; 5-Hydroxyxanthotoxin; Indoleglycerol phosphate; p-Coumaroylagmatine; Pentagalloylglucose; DIMBOA-glucoside; trans-beta-D-Glucosyl-2-hydroxycinnamate; Nicotianamine; (+)-Pinoresinol; cis-2-Hydroxycinnamate; cis-beta-D-Glucosyl-2-hydroxycinnamate; Coumarin; Zeaxanthin; Dronabinol; Cannabidiol; Gramine; Hordatine A; Hordatine B; Crocetin; Crocin; beta-Amyrin; Echinocystic acid; Ginsenoside Rg1; Quillaic acid; Angelicin; Esculetin; Fraxetin; Marmesin; Psoralen; Scoparone; Umbelliferone; Deoxypodophyllotoxin; Dihydroanhydropodorhizol; Lariciresinol; Matairesinol; Cannabidiolic acid; Podophyllotoxin; 3-Hydroxyindolin-2-one; Indolin-2-one; 2'-Deoxymugineic acid; 3''-Deamino-3''-oxonicotianamine; Mugineic acid; 3-Epihydroxymugineic acid; 3-Epihydroxy-2'-deoxymugineic acid; HBOA; DIBOA; DIBOA-glucoside; Picrocrocin; Safranal; Oleanolic acid; trans-Crocetin (beta-D-glucosyl) (beta-D-gentibiosyl) ester; TRIBOA-glucoside; Isoscopoletin; Osthenol; Demethylsuberosin; Secoisolariciresinol; Feruloylagmatine; (+)-Columbianetin; Crocetin dialdehyde; (3S)-3-Hydroxycyclocitral; Dammarenediol-II; beta-D-Glucosyl crocetin; Bis(beta-D-glucosyl) crocetin; beta-D-Gentiobiosyl crocetin; Cannabigerolate; 3,5,7-Trioxododecanoyl-CoA; 2,4-Dihydroxy-6-pentylbenzoate; (-)-Lariciresinol; (-)-Pinoresinol; (+)-Secoisolariciresinol; Ginsenoside Rb1; Protopanaxadiol; Protopanaxatriol; Ginsenoside Rd; Ginsenoside Rg3; Ginsenoside F2; Ginsenoside F1; beta-Citraurin; Bursehernin; (-)-5'-Demethylyatein; Pluviatolide; 6-Hydroxyferuloyl-CoA; 3-(Aminomethyl)indole; (1H-Indol-3-yl)-N-methylmethanamine; Delta9-Tetrahydrocannabinolate; Sideretin; 2,4-Dihydroxycinnamoyl-CoA; Ginsenoside C-K; (20S)-Ginsenoside Rh2; Ginsenoside Rh1; Bergamottin; Epoxybergamottin; 6',7'-Dihydroxybergamottin; 3,5-Dehydroshikimate; 5,8-Dihydroxypsoralen; 8-Hydroxybergapten; 6,7,8-Trihydroxycoumarin; Quillaic acid 3-O-beta-D-glucuronide; Quillaic acid 3-O-beta-D-galactosyl-1,2-beta-D-glucuronide; Quillaic acid 3-O-beta-D-xylosyl-1,3-(beta-D-galactosyl-1,2)-beta-D-glucuronide; Quillaic acid 3-O-alpha-L-rhamnosyl-1,3-(beta-D-galactosyl-1,2)-beta-D-glucuronide; Quillaic acid 3-O-beta-D-xylosyl-1,3-(beta-D-galactosyl-1,2)-beta-D-glucuronide-28-O-beta-D-fucoside; Quillaic acid 3-O-alpha-L-rhamnosyl-1,3-(beta-D-galactosyl-1,2)-beta-D-glucuronide-28-O-beta-D-fucoside; Quillaic acid 3-O-beta-D-xylosyl-1,3-(beta-D-galactosyl-1,2)-beta-D-glucuronide-28-O-alpha-L-rhamnosyl-1,2-beta-D-fucoside; Quillaic acid 3-O-alpha-L-rhamnosyl-1,3-(beta-D-galactosyl-1,2)-beta-D-glucuronide-28-O-alpha-L-rhamnosyl-1,2-beta-D-fucoside; Quillaic acid 3-O-beta-D-xylosyl-1,3-(beta-D-galactosyl-1,2)-beta-D-glucuronide-28-O-beta-D-xylosyl-1,4-alpha-L-rhamnosyl-1,2-beta-D-fucoside; Quillaic acid 3-O-alpha-L-rhamnosyl-1,3-(beta-D-galactosyl-1,2)-beta-D-glucuronide-28-O-beta-D-xylosyl-1,4-alpha-L-rhamnosyl-1,2-beta-D-fucoside; Quillaic acid 3-O-beta-D-xylosyl-1,3-(beta-D-galactosyl-1,2)-beta-D-glucuronide-28-O-beta-D-xylosyl-1,3-beta-D-xylosyl-1,4-alpha-L-rhamnosyl-1,2-beta-D-fucoside; Quillaic acid 3-O-alpha-L-rhamnosyl-1,3-(beta-D-galactosyl-1,2)-beta-D-glucuronide-28-O-beta-D-xylosyl-1,3-beta-D-xylosyl-1,4-alpha-L-rhamnosyl-1,2-beta-D-fucoside; Quillaic acid 3-O-beta-D-xylosyl-1,3-(beta-D-galactosyl-1,2)-beta-D-glucuronide-28-O-beta-D-apiosyl-1,3-beta-D-xylosyl-1,4-alpha-L-rhamnosyl-1,2-beta-D-fucoside; Quillaic acid 3-O-alpha-L-rhamnosyl-1,3-(beta-D-galactosyl-1,2)-beta-D-glucuronide-28-O-beta-D-apiosyl-1,3-beta-D-xylosyl-1,4-alpha-L-rhamnosyl-1,2-beta-D-fucoside; Quillaic acid 3-O-beta-D-xylosyl-1,3-(beta-D-galactosyl-1,2)-beta-D-glucuronide 28-O-beta-D-apiosyl-1,3-beta-D-xylosyl-1,4-(beta-D-glucosyl-1,3)-alpha-L-rhamnosyl-1,2-(alpha-L-rhamnosyl-1,3)-4-O-acetyl-beta-D-fucoside

Name of this pathway: Biosynthesis of various plant secondary metabolites - Phoenix dactylifera (date palm)
KEGG pathway pda00999
Class: Metabolism > Biosynthesis of other secondary metabolites

Related pathways
Glycolysis / Gluconeogenesis; Citrate cycle (TCA cycle); Cysteine and methionine metabolism; Phenylalanine, tyrosine and tryptophan biosynthesis; Terpenoid backbone biosynthesis; Phenylpropanoid biosynthesis
